Mismatch repair - Kaistia sp. 32K
KEGG pathway kai03430
Organism: Kaistia sp. 32K (Prokaryotes > Bacteria > Alphaproteobacteria > Kaistia)
Genes are placed on KEGG's reference pathway by orthology. The organism may not use every step.
Class: Genetic Information Processing > Replication and repair

[Genes]
mutS (K32_44770): DNA mismatch repair protein MutS [K03555]
mutL (K32_11340): DNA mismatch repair protein MutL [K03572]
uvrD1 (K32_02000): DNA helicase [K03657; EC 5.6.2.4]
pcrA (K32_30260): DNA helicase [K03657; EC 5.6.2.4]
xseA (K32_04640): exodeoxyribonuclease 7 large subunit [K03601; EC 3.1.11.6]
xseB (K32_11730): exodeoxyribonuclease 7 small subunit [K03602; EC 3.1.11.6]
recJ (K32_22050): single-stranded-DNA-specific exonuclease RecJ [K07462; EC 3.1.-.-]
K32_18220: single-stranded DNA-binding protein [K03111]
K32_48370: hypothetical protein [K03111]
dnaE1 (K32_23020): DNA-directed DNA polymerase [K02337; EC 2.7.7.7]
dnaN (K32_46560): DNA polymerase III subunit beta [K02338; EC 2.7.7.7]
K32_48090: DNA polymerase III subunit gamma/tau [K02343; EC 2.7.7.7]
K32_43980: DNA polymerase III subunit delta [K02340; EC 2.7.7.7]
K32_21500: DNA polymerase III subunit delta' [K02341; EC 2.7.7.7]
polC (K32_37000): exonuclease [K02342; EC 2.7.7.7]
dnaQ (K32_44140): DNA polymerase III subunit epsilon [K02342; EC 2.7.7.7]
K32_15570: DNA polymerase III subunit chi [K02339; EC 2.7.7.7]
ligA (K32_30330): DNA ligase [K01972; EC 6.5.1.2]
K32_23660: hypothetical protein [K06223; EC 2.1.1.72]
